(R)-pantothenate biosynthesis in Dorea longicatena

Class: Cofactor biosynthesis. Proteins placed by automatic annotation (unreviewed entries).

Sub-pathway: (R)-pantoate from 3-methyl-2-oxobutanoate
Step 2 of 2: 2-dehydropantoate 2-reductase (EC 1.1.1.169). Genes: DW265_03710 (A0A414T047)
  (R)-pantoate + NADP(+) = 2-dehydropantoate + NADPH + H(+) [RHEA:16233]

Sub-pathway: beta-alanine from L-aspartate
Step 1 of 1: aspartate 1-decarboxylase (EC 4.1.1.11). Genes: panD (DW265_11670, A0A414SRT9)
  L-aspartate + H(+) = beta-alanine + CO2 [RHEA:19497]

Sub-pathway: (R)-pantothenate from (R)-pantoate and beta-alanine
Step 1 of 1: pantoate--beta-alanine ligase (AMP-forming) (EC 6.3.2.1). Genes: panC (DW265_11675, A0A414RYN4)
  (R)-pantoate + beta-alanine + ATP = (R)-pantothenate + AMP + diphosphate + H(+) [RHEA:10912]
